16bestgem Ectocarpus crouaniorum 2c MALE: L-tyrosine biosynthesis II
Organism: Ectocarpus crouaniorum
4 reactions and 3 genes.

1. Chorismate pyruvatemutase (CHORISMATEMUT-RXN)
   chorismate ⇌ prephenate  (cytosol)
   Genes: E_crouaniorum_2c_M_contig60_15810_1

2. L-Aspartate:2-oxoglutarate aminotransferase (PREPHENATE-ASP-TRANSAMINE-RXN)
   L-arogenate + oxaloacetate ⇌ prephenate + L-aspartate  (cytosol)
   Genes: (E_crouaniorum_2c_M_contig32_9905_1) or (E_crouaniorum_2c_M_contig2_5326_1)

3. L-arogenate:2-oxoglutarate aminotransferase (PREPHENATE-TRANSAMINE-RXN)
   L-arogenate + 2-oxoglutarate ⇌ prephenate + L-glutamate  (cytosol)
   Genes: (E_crouaniorum_2c_M_contig32_9905_1) or (E_crouaniorum_2c_M_contig2_5326_1)

4. L-arogenate:NAD+ oxidoreductase (RXN-5682)
   L-arogenate + NADP+ → L-tyrosine + CO2 + NADPH  (cytosol)
   Genes: E_crouaniorum_2c_M_contig2_5326_1